One subsystem of EMBL GEMs Mesonia phycicola DSM 21425, a genome-scale metabolic model of Mesonia phycicola DSM 21425: 28 reactions and 13 genes.
The model file names no subsystems; reactions are grouped by the subsystem or pathway that their identifiers have in BiGG, VMH, KEGG or MetaCyc, so a group may be only a fragment of its pathway.

1. Arsenate reductase, EC 1.20.4.1
   Arsenate + 2 Reduced glutathione → Arsenite + Oxidized glutathione + H2O  (cytosol)
   Genes: WP_073148471.1

2. Calcium / sodium antiporter (1:1)
   Calcium [cytosol] + Sodium [periplasm] ⇌ Sodium [cytosol] + Calcium [periplasm]
   Genes: WP_073152683.1

3. Cadmium (+2) transport in via permease (no H+)
   Cadmium [periplasm] → Cadmium [cytosol]
   Genes: WP_073150459.1

4. Chloride transport out via proton antiport (2:1) (periplasm)
   H+ [cytosol] + 2 Chloride [periplasm] → 2 Chloride [cytosol] + H+ [periplasm]
   Genes: WP_073150525.1

5. Cobalt transport in via permease (no H+)
   Co2+ [periplasm] → Co2+ [cytosol]
   Genes: WP_073150459.1

6. Coprogen(Fe(III)) reductase
   2 Coprogen + Reduced riboflavin → 2 Coprogen unloaded (no Fe(III)) + 2 Fe2+ + 2 H+ + Riboflavin  (cytosol)

7. Coprogen unloaded secretion
   Coprogen unloaded (no Fe(III)) [cytosol] + H+ [periplasm] → H+ [cytosol] + Coprogen unloaded (no Fe(III)) [periplasm]

8. Coprogen unloaded secretion (extracellular)
   Coprogen unloaded (no Fe(III)) [periplasm] + H+ [periplasm] → H+ [cytosol] + Coprogen unloaded (no Fe(III)) [extracellular space]

9. Copper transport in via permease (no H+)
   Cu2+ [periplasm] → Cu2+ [cytosol]
   Genes: WP_073150459.1

10. Iron (II) transport via ABC system (periplasm)
   ATP [cytosol] + H2O [cytosol] + Fe2+ [periplasm] → ADP [cytosol] + Fe2+ [cytosol] + H+ [cytosol] + Phosphate [cytosol]
   Genes: WP_073151933.1

11. Iron (+2) transport in via permease (no H+)
   Fe2+ [periplasm] → Fe2+ [cytosol]
   Genes: WP_073150459.1

12. Ferrichrome transport via ABC system (periplasm), EC 3.6.3.34
   ATP [cytosol] + H2O [cytosol] + Ferrichrome [periplasm] → ADP [cytosol] + Ferrichrome [cytosol] + H+ [cytosol] + Phosphate [cytosol]

13. Ferrichrome reductase
   2 Ferrichrome + Reduced riboflavin → 2 Fe2+ + 2 Ferrichrome minus Fe(III) + 2 H+ + Riboflavin  (cytosol)

14. Ferrichrome (minus Fe) secretion (to periplasm)
   Ferrichrome minus Fe(III) [cytosol] + H+ [periplasm] → H+ [cytosol] + Ferrichrome minus Fe(III) [periplasm]

15. Ferrichrome (minus Fe) secretion (to extracellular)
   Ferrichrome minus Fe(III) [periplasm] + H+ [periplasm] → H+ [cytosol] + Ferrichrome minus Fe(III) [extracellular space]

16. Manganese transport in via permease (no H+)
   Mn2+ [periplasm] → Mn2+ [cytosol]
   Genes: WP_073150459.1

17. Sodium proton antiporter (H:NA is 1.5) (periplasm)
   2 Sodium [cytosol] + 3 H+ [periplasm] → 3 H+ [cytosol] + 2 Sodium [periplasm]
   Genes: WP_073153118.1

18. Sodium transport out via proton antiport (cytoplasm to periplasm)
   Sodium [cytosol] + H+ [periplasm] → H+ [cytosol] + Sodium [periplasm]
   Genes: WP_073147113.1 or WP_073149334.1

19. Ammonia reversible transport (periplasm)
   Ammonium [periplasm] ⇌ Ammonium [cytosol]
   Genes: none (spontaneous)

20. Nitrite transport in via proton symport, reversible (periplasm)
   H+ [periplasm] + Nitrite [periplasm] ⇌ H+ [cytosol] + Nitrite [cytosol]
   Genes: WP_073149454.1

21. O2 transport via diffusion (periplasm)
   O2 [periplasm] ⇌ O2 [cytosol]
   Genes: none (spontaneous)

22. Phosphate transport via ABC system (uptake, periplasm), EC 3.6.3.27
   ATP [cytosol] + H2O [cytosol] + Phosphate [periplasm] → ADP [cytosol] + H+ [cytosol] + 2 Phosphate [cytosol]

23. Sulfate transport in via proton symport (periplasm to cytoplasm)
   H+ [periplasm] + Sulfate [periplasm] → H+ [cytosol] + Sulfate [cytosol]

24. Thiosulfate transport via ABC system (periplasm), EC 3.6.3.25
   ATP [cytosol] + H2O [cytosol] + Thiosulfate [periplasm] → ADP [cytosol] + H+ [cytosol] + Phosphate [cytosol] + Thiosulfate [cytosol]

25. Potassium transport in via proton symport (periplasm)
   H+ [periplasm] + Potassium [periplasm] → H+ [cytosol] + Potassium [cytosol]
   Genes: WP_073147456.1 or WP_084112940.1 or (WP_073147454.1 and WP_073147456.1)

26. Potassium transport out via proton antiport (periplasm)
   Potassium [cytosol] + H+ [periplasm] → H+ [cytosol] + Potassium [periplasm]
   Genes: WP_073147113.1

27. Zinc (Zn+2) ABC transporter, efflux (periplasm), EC 3.6.3.5
   ATP [cytosol] + H2O [cytosol] + Zinc [cytosol] → ADP [cytosol] + H+ [cytosol] + Phosphate [cytosol] + Zinc [periplasm]
   Genes: WP_084112953.1

28. Zinc transport in via permease (no H+)
   Zinc [periplasm] → Zinc [cytosol]
   Genes: WP_073150459.1

Subsystem: Inorganic Ion Transport and Metabolism